Organism: Oryza sativa Japonica Group
Source: MapMan bin assignment (MapMan store resource 541)

Genes assigned to this bin (2):
- LOC4339702 (serine/threonine-protein kinase STY13)
- LOC4326554 (serine/threonine-protein kinase 52)

MapMan bin: External stimuli response > carbon dioxide > sensing and signalling > signal transducer kinase (CBC)
Identifier: 26.2.1.4
Parent bin: External stimuli response > carbon dioxide > sensing and signalling
